Photobacterium_phosphoreum_S49_bc44__testmultiplegenomes.RAST.fbamodel (TheMEMOLab/SalmonMicrobialGenomeAtlas_SMGA): One carbon pool by folate
Organism: Photobacterium phosphoreum
9 reactions and 12 genes.
The model file names no subsystems; reactions are grouped by the subsystem or pathway that their identifiers have in BiGG, VMH, KEGG or MetaCyc, so a group may be only a fragment of its pathway.

- NADP + 5-Methyltetrahydrofolate <=> NADPH + H+ + 5-10-Methylenetetrahydrofolate in the cytosol_0. 5-methyltetrahydrofolate:NADP+ oxidoreductase (EC 1.5.1.20), encoded by Photobacterium_phosphoreum_S49_bc44__testmultiplegenomes.RAST.CDS.4671.
- NADP + 5-10-Methylenetetrahydrofolate <=> NADPH + 5-10-Methenyltetrahydrofolate in the cytosol_0. 5,10-methylenetetrahydrofolate:NADP+ oxidoreductase (EC 1.5.1.5), encoded by Photobacterium_phosphoreum_S49_bc44__testmultiplegenomes.RAST.CDS.2868.
- H2O + 5-10-Methenyltetrahydrofolate <=> H+ + 10-Formyltetrahydrofolate in the cytosol_0. 5,10-Methenyltetrahydrofolate 5-hydrolase(decyclizing) (EC 3.5.4.9), encoded by Photobacterium_phosphoreum_S49_bc44__testmultiplegenomes.RAST.CDS.2868.
- 2 H+ + Tetrahydrofolate + N-Formyl-GAR <=> H2O + 5-10-Methenyltetrahydrofolate + GAR in the cytosol_0. rxn03005 (EC 2.1.2.2), encoded by Photobacterium_phosphoreum_S49_bc44__testmultiplegenomes.RAST.CDS.2633.
- H2O + 5-10-Methenyltetrahydrofolate <=> H+ + 5-Formyltetrahydrofolate in the cytosol_0. S Aminomethyldihydrolipoylprotein 6S tetrahydrofolate aminomethyltransferase ammonia forming (EC 2.1.2.10), encoded by Photobacterium_phosphoreum_S49_bc44__testmultiplegenomes.RAST.CDS.1194 or Photobacterium_phosphoreum_S49_bc44__testmultiplegenomes.RAST.CDS.1195.
- ATP + 5-Formyltetrahydrofolate => ADP + Phosphate + 5-10-Methenyltetrahydrofolate in the cytosol_0. 5-Formyltetrahydrofolate cyclo-ligase (ADP-forming) (EC 6.3.3.2), encoded by Photobacterium_phosphoreum_S49_bc44__testmultiplegenomes.RAST.CDS.2435.
- ATP + Formate + Tetrahydrofolate => ADP + Phosphate + 10-Formyltetrahydrofolate in the cytosol_0. Formate:tetrahydrofolate ligase (ADP-forming) (EC 6.3.4.3), encoded by Photobacterium_phosphoreum_S49_bc44__testmultiplegenomes.RAST.CDS.2738 or Photobacterium_phosphoreum_S49_bc44__testmultiplegenomes.RAST.CDS.2737 or Photobacterium_phosphoreum_S49_bc44__testmultiplegenomes.RAST.CDS.2736 or Photobacterium_phosphoreum_S49_bc44__testmultiplegenomes.RAST.CDS.2739 or Photobacterium_phosphoreum_S49_bc44__testmultiplegenomes.RAST.CDS.2735.
- NADP + Tetrahydrofolate <=> NADPH + H+ + Dihydrofolate in the cytosol_0. 5,6,7,8-Tetrahydrofolate:NADP+ oxidoreductase (EC 1.5.1.3), encoded by Photobacterium_phosphoreum_S49_bc44__testmultiplegenomes.RAST.CDS.1572.
- NADP + Dihydrofolate <=> NADPH + H+ + Folate in the cytosol_0. Dihydrofolate:NADP+ oxidoreductase (EC 1.5.1.3), encoded by Photobacterium_phosphoreum_S49_bc44__testmultiplegenomes.RAST.CDS.1572.

Genes: Photobacterium_phosphoreum_S49_bc44__testmultiplegenomes.RAST.CDS.4671, Photobacterium_phosphoreum_S49_bc44__testmultiplegenomes.RAST.CDS.2868, Photobacterium_phosphoreum_S49_bc44__testmultiplegenomes.RAST.CDS.2435, Photobacterium_phosphoreum_S49_bc44__testmultiplegenomes.RAST.CDS.2738, Photobacterium_phosphoreum_S49_bc44__testmultiplegenomes.RAST.CDS.2737, Photobacterium_phosphoreum_S49_bc44__testmultiplegenomes.RAST.CDS.2736, Photobacterium_phosphoreum_S49_bc44__testmultiplegenomes.RAST.CDS.2739, Photobacterium_phosphoreum_S49_bc44__testmultiplegenomes.RAST.CDS.2735, Photobacterium_phosphoreum_S49_bc44__testmultiplegenomes.RAST.CDS.2633, Photobacterium_phosphoreum_S49_bc44__testmultiplegenomes.RAST.CDS.1194, Photobacterium_phosphoreum_S49_bc44__testmultiplegenomes.RAST.CDS.1195, Photobacterium_phosphoreum_S49_bc44__testmultiplegenomes.RAST.CDS.1572